Organism: Chaetura pelagica. Proteins placed by automatic annotation (unreviewed entries).

Sub-pathway: acetoacetate and fumarate from L-phenylalanine
Step 2 of 6: tyrosine transaminase (EC 2.6.1.5); aromatic-amino-acid transaminase (EC 2.6.1.57). Genes: M959_13321 (A0A093BMR5)
  L-tyrosine + 2-oxoglutarate = 3-(4-hydroxyphenyl)pyruvate + L-glutamate [RHEA:15093]
Step 4 of 6: homogentisate 1,2-dioxygenase (EC 1.13.11.5). Genes: M959_11003 (A0A093B9I7)
  homogentisate + O2 = 4-maleylacetoacetate + H(+) [RHEA:15449]

Pathway: L-phenylalanine degradation (amino-acid degradation) in Chaetura pelagica.
